Pyridoxal phosphate biosynthesis in Commensalibacter melissae AMU001

Genome GCF_003691365.1 (Alphaproteobacteria); 4 of 8 orthologous groups present.

- PdxB, 4-phosphoerythronate dehydrogenase (COG1052; EC 1.1.1.290): D9V35_RS07625 (WP_122123998.1, 311 aa)
- dxs, Deoxyxylulose-5-phosphate synthase (COG1154; EC 2.2.1.7): D9V35_RS07825 (WP_122124303.1, 662 aa)
- SNZ1, Pyridoxal 5'-phosphate synthase subunit PdxS (COG0214; EC 4.3.3.6): D9V35_RS02790 (WP_122123282.1, 295 aa)
- SNZ2, Pyridoxal 5'-phosphate synthase subunit PdxT (glutamine amidotransferase) (COG0311; EC 4.3.3.6): D9V35_RS02795 (WP_122123283.1, 191 aa)
Not found in this genome: pdxA (COG1995), pdxJ (COG0854), pdxK (COG2240), pdxH (COG0259)
